Organism: Gossypium armourianum. Proteins placed by automatic annotation (unreviewed entries).

Sub-pathway: L-valine from pyruvate
Step 1 of 4: acetolactate synthase (EC 2.2.1.6). Genes: Goarm_012312 (A0A7J9IZH5), Goarm_012311 (A0A7J9J292)
  2 pyruvate + H(+) = (2S)-2-acetolactate + CO2 [RHEA:25249]
Step 2 of 4: ketol-acid reductoisomerase (NADP(+)) (EC 1.1.1.86); ketol-acid reductoisomerase [NAD(P)(+)] (EC 1.1.1.383). Genes: Goarm_005217 (A0A7J9JZC8)
  (2R)-2,3-dihydroxy-3-methylbutanoate + NADP(+) = (2S)-2-acetolactate + NADPH + H(+) [RHEA:22068]
  (2R,3R)-2,3-dihydroxy-3-methylpentanoate + NADP(+) = (S)-2-ethyl-2-hydroxy-3-oxobutanoate + NADPH + H(+) [RHEA:13493]

Not placed at a step:
Other members. Genes: Goarm_018130 (A0A7J9IGP0), Goarm_000172 (A0A7J9K8Z0)

Pathway: L-valine biosynthesis (amino-acid biosynthesis) in Gossypium armourianum.
